Pathway: Thiamine metabolism - Rickettsiales endosymbiont of Stachyamoeba lipophora
KEGG pathway ren00730
Organism: Rickettsiales endosymbiont of Stachyamoeba lipophora (Prokaryotes > Bacteria > Alphaproteobacteria > unclassified Rickettsiales)
Genes are placed on KEGG's reference pathway by orthology. The organism may not use every step.
Class: Metabolism > Metabolism of cofactors and vitamins

Reactions:
  Thiamine => Thiamin diphosphate. ATP + Thiamine <=> AMP + Thiamin diphosphate (R00619, EC 2.7.6.2). Catalysed by thiamine pyrophosphokinase: EF513_07710.
  Thiamin diphosphate => Thiamin triphosphate. Thiamin diphosphate + ADP <=> Thiamin triphosphate + AMP (R11319, EC 2.7.4.3). Catalysed by adenylate kinase: EF513_04920.
  D-Glyceraldehyde 3-phosphate + Pyruvate => 1-Deoxy-D-xylulose 5-phosphate. Pyruvate + D-Glyceraldehyde 3-phosphate <=> 1-Deoxy-D-xylulose 5-phosphate + CO2 (R05636, EC 2.2.1.7). Catalysed by 1-deoxy-D-xylulose-5-phosphate synthase: EF513_05680.
  [Enzyme]-cysteine + L-Cysteine => [Enzyme]-S-sulfanylcysteine. [Enzyme]-cysteine + L-Cysteine <=> [Enzyme]-S-sulfanylcysteine + L-Alanine (R07460, EC 2.8.1.7). Catalysed by cysteine desulfurase: EF513_01385, EF513_01390.
